Glycolysis / Gluconeogenesis - Francisella marina
KEGG pathway fmi00010
Organism: Francisella marina (Prokaryotes > Bacteria > other Gammaproteobacteria > Francisella)
Projected from a reference pathway through KEGG orthologs, so not all of it need apply to this organism.
Class: Metabolism > Carbohydrate metabolism

Gluconeogenesis, oxaloacetate => fructose-6P (module M00003, complete in this genome):
1) Oxaloacetate => Phosphoenolpyruvate. ATP + Oxaloacetate <=> ADP + Phosphoenolpyruvate + CO2 (R00341, EC 4.1.1.49). Catalysed by phosphoenolpyruvate carboxykinase (ATP): F0R74_01105.
2) Phosphoenolpyruvate <=> 2-Phospho-D-glycerate. 2-Phospho-D-glycerate <=> Phosphoenolpyruvate + H2O (R00658, EC 4.2.1.11). Catalysed by enolase 1/2/3: F0R74_01485.
3) 2-Phospho-D-glycerate <=> 3-Phospho-D-glycerate (R01518, EC 5.4.2.12). Catalysed by 2,3-bisphosphoglycerate-independent phosphoglycerate mutase: F0R74_01695.
4) 3-Phospho-D-glycerate <=> 3-Phospho-D-glyceroyl phosphate. ATP + 3-Phospho-D-glycerate <=> ADP + 3-Phospho-D-glyceroyl phosphate (R01512, EC 2.7.2.3). Catalysed by phosphoglycerate kinase: F0R74_05440.
5) 3-Phospho-D-glyceroyl phosphate <=> D-Glyceraldehyde 3-phosphate. D-Glyceraldehyde 3-phosphate + Orthophosphate + NAD+ <=> 3-Phospho-D-glyceroyl phosphate + NADH + H+ (R01061, EC 1.2.1.12). Catalysed by glyceraldehyde 3-phosphate dehydrogenase (phosphorylating): gap (F0R74_05445).
6) D-Glyceraldehyde 3-phosphate <=> Glycerone phosphate (R01015, EC 5.3.1.1). Catalysed by triosephosphate isomerase (TIM): F0R74_07510.
7) Glycerone phosphate + D-Glyceraldehyde 3-phosphate <=> D-Fructose 1,6-bisphosphate. D-Fructose 1,6-bisphosphate <=> Glycerone phosphate + D-Glyceraldehyde 3-phosphate (R01068, EC 4.1.2.13). Catalysed by fructose-bisphosphate aldolase, class II: F0R74_05430.
8) D-Fructose 1,6-bisphosphate => D-Fructose 6-phosphate. D-Fructose 1,6-bisphosphate + H2O <=> D-Fructose 6-phosphate + Orthophosphate (R00762, EC 3.1.3.11). Catalysed by fructose-1,6-bisphosphatase II: glpX (F0R74_09930).

Pyruvate oxidation, pyruvate => acetyl-CoA (module M00307, complete in this genome):
1) Pyruvate + Thiamin diphosphate => 2-(alpha-Hydroxyethyl)thiamine diphosphate. Pyruvate + Thiamin diphosphate <=> 2-(alpha-Hydroxyethyl)thiamine diphosphate + CO2 (R00014, EC 1.2.4.1). Catalysed by pyruvate dehydrogenase E1 component: aceE (F0R74_06375).
2) 2-(alpha-Hydroxyethyl)thiamine diphosphate + Enzyme N6-(lipoyl)lysine <=> [Dihydrolipoyllysine-residue acetyltransferase] S-acetyldihydrolipoyllysine + Thiamin diphosphate (R03270, EC 1.2.4.1). Catalysed by pyruvate dehydrogenase E1 component: aceE.
3) [Dihydrolipoyllysine-residue acetyltransferase] S-acetyldihydrolipoyllysine <=> Acetyl-CoA + Enzyme N6-(dihydrolipoyl)lysine. Acetyl-CoA + Enzyme N6-(dihydrolipoyl)lysine <=> CoA + [Dihydrolipoyllysine-residue acetyltransferase] S-acetyldihydrolipoyllysine (R02569, EC 2.3.1.12). Catalysed by pyruvate dehydrogenase E2 component (dihydrolipoyllysine-residue acetyltransferase): aceF (F0R74_06370).
  Alternative to steps 1-3: Pyruvate => Acetyl-CoA. Pyruvate + CoA + NAD+ <=> Acetyl-CoA + CO2 + NADH + H+ (R00209, EC 1.2.1.104). Catalysed by pyruvate dehydrogenase E1 component: aceE; dihydrolipoyl dehydrogenase: lpdA (F0R74_06365); pyruvate dehydrogenase E2 component (dihydrolipoyllysine-residue acetyltransferase): aceF.
4) Enzyme N6-(dihydrolipoyl)lysine <=> Enzyme N6-(lipoyl)lysine. Enzyme N6-(dihydrolipoyl)lysine + NAD+ <=> Enzyme N6-(lipoyl)lysine + NADH + H+ (R07618, EC 1.8.1.4). Catalysed by dihydrolipoyl dehydrogenase: lpdA.

Glycolysis (Embden-Meyerhof pathway), glucose => pyruvate (module M00001, partly present):
1) alpha-D-Glucose => alpha-D-Glucose 6-phosphate. ATP + alpha-D-Glucose <=> ADP + alpha-D-Glucose 6-phosphate (R01786, EC 2.7.1.2). Catalysed by glucokinase: glk (F0R74_00675); glucokinase: F0R74_01465, F0R74_01470, F0R74_03570.
2) alpha-D-Glucose 6-phosphate <=> D-Fructose 6-phosphate (R13199, EC 5.3.1.9). Catalysed by glucose-6-phosphate isomerase: F0R74_01800.
3) D-Fructose 6-phosphate => D-Fructose 1,6-bisphosphate. Reaction R00756 or R05805. No gene is listed for this step.
4) D-Fructose 1,6-bisphosphate <=> Glycerone phosphate + D-Glyceraldehyde 3-phosphate. Reaction R01068 (F0R74_05430), as in step 7 of module M00003.
5) Glycerone phosphate <=> D-Glyceraldehyde 3-phosphate. Reaction R01015 (F0R74_07510), as in step 6 of module M00003.
6) D-Glyceraldehyde 3-phosphate <=> 3-Phospho-D-glyceroyl phosphate. Reaction R01061 (gap), as in step 5 of module M00003.
7) 3-Phospho-D-glyceroyl phosphate <=> 3-Phospho-D-glycerate. Reaction R01512 (F0R74_05440), as in step 4 of module M00003.
8) 3-Phospho-D-glycerate <=> 2-Phospho-D-glycerate. Reaction R01518 (F0R74_01695), as in step 3 of module M00003.
9) 2-Phospho-D-glycerate <=> Phosphoenolpyruvate. Reaction R00658 (F0R74_01485), as in step 2 of module M00003.
10) Phosphoenolpyruvate => Pyruvate. ATP + Pyruvate <=> ADP + Phosphoenolpyruvate (R00200, EC 2.7.1.40). Catalysed by pyruvate kinase: pyk (F0R74_05435).

Further reactions:
  alpha-D-Glucose <=> beta-D-Glucose (R01602, EC 5.1.3.3). Catalysed by aldose 1-epimerase: F0R74_04130.
  beta-D-Glucose => beta-D-Glucose 6-phosphate. ATP + beta-D-Glucose <=> ADP + beta-D-Glucose 6-phosphate (R01600, EC 2.7.1.2). Catalysed by glucokinase: glk; glucokinase: F0R74_01465, F0R74_01470, F0R74_03570.
  alpha-D-Glucose 6-phosphate <=> beta-D-Glucose 6-phosphate (R02739, EC 5.3.1.9). Catalysed by glucose-6-phosphate isomerase: F0R74_01800.
  alpha-D-Glucose 6-phosphate <=> beta-D-Fructose 6-phosphate (R02740, EC 5.3.1.9). Catalysed by glucose-6-phosphate isomerase: F0R74_01800.
  Pyruvate <=> Phosphoenolpyruvate. ATP + Pyruvate + Orthophosphate <=> AMP + Phosphoenolpyruvate + Diphosphate (R00206, EC 2.7.9.1). Catalysed by pyruvate, orthophosphate dikinase: F0R74_08660.
  Acetate => Acetyl-CoA. ATP + Acetate + CoA <=> AMP + Diphosphate + Acetyl-CoA (R00235, EC 6.2.1.1). Catalysed by acetyl-CoA synthetase: acs (F0R74_02525).
  Ethanol <=> Acetaldehyde. Ethanol + NAD+ <=> Acetaldehyde + NADH + H+ (R00754, EC 1.1.1.1). Catalysed by S-(hydroxymethyl)glutathione dehydrogenase / alcohol dehydrogenase: F0R74_00440.
  D-Glucose 1-phosphate <=> alpha-D-Glucose 6-phosphate (R00959, EC 5.4.2.2). Catalysed by phosphoglucomutase: F0R74_00985.

Modules complete in this genome:
  Glycolysis, core module involving three-carbon compounds (M00002)
  Gluconeogenesis, oxaloacetate => fructose-6P (M00003)
  Pyruvate oxidation, pyruvate => acetyl-CoA (M00307)
